Organism: Carica papaya
Source: MapMan bin assignment (PLAZA 5.0)

Genes assigned to this bin (1):
- Cpa.g.sc116.57

MapMan bin: Protein translocation > chloroplast > inner envelope TIC translocation system > co-chaperone (Tic40)
Identifier: 23.1.3.3
Parent bin: Protein translocation > chloroplast > inner envelope TIC translocation system
